CDP-diacylglycerol biosynthesis in Morganella morganii subsp. morganii KT

Class: Phospholipid metabolism. Proteins placed by automatic annotation (unreviewed entries).

Sub-pathway: CDP-diacylglycerol from sn-glycerol 3-phosphate
Step 1 of 3: glycerol-3-phosphate 1-O-acyltransferase (EC 2.3.1.15). Genes: plsB (MU9_727, M1SBZ0)
  sn-glycerol 3-phosphate + an acyl-CoA = a 1-acyl-sn-glycero-3-phosphate + CoA [RHEA:15325]
Step 2 of 3: 1-acylglycerol-3-phosphate O-acyltransferase (EC 2.3.1.51). Genes: MU9_881 (J7SK92)
  a 1-acyl-sn-glycero-3-phosphate + an acyl-CoA = a 1,2-diacyl-sn-glycero-3-phosphate + CoA [RHEA:19709]
Step 3 of 3: phosphatidate cytidylyltransferase (EC 2.7.7.41). Genes: MU9_940 (M1SJ46)
  a 1,2-diacyl-sn-glycero-3-phosphate + CTP + H(+) = a CDP-1,2-diacyl-sn-glycerol + diphosphate [RHEA:16229]
